Organism: Mus musculus (translated from human by orthology)

Regulation collected from pathway and interaction resources:
- Prkci (Protein kinase C iota type) activates [this gene product] [HINT, InnateDB, KEGG, SIGNOR, iPTMnet; PMID 14676191, 26496610, 33961781, 35271311, 12725730]
- Zeb1 (Zinc finger E-box-binding homeobox 1) represses transcription of [this gene product] [ARACNe-GTEx, ENCODE-proximal, NTNU.Curated, ReMap, DoRothEA confidence C; PMID 18199550]
- Binding partners, no direction known: Pard6b [HINT, InnateDB; PMID 14676191, 26496610, 33961781, 12725730]

Target: Llgl2
Identifier: B1ATA7